Organism: Listeria kieliensis. Proteins placed by automatic annotation (unreviewed entries).

Member: UDP-N-acetylglucosamine diphosphorylase (EC 2.7.7.23); glucosamine-1-phosphate N-acetyltransferase (EC 2.3.1.157). Genes: glmU (UR08_09250, A0A3D8TR89)
  N-acetyl-alpha-D-glucosamine 1-phosphate + UTP + H(+) = UDP-N-acetyl-alpha-D-glucosamine + diphosphate [RHEA:13509]
  alpha-D-glucosamine 1-phosphate + acetyl-CoA = N-acetyl-alpha-D-glucosamine 1-phosphate + CoA + H(+) [RHEA:13725]

Pathway: LPS lipid A biosynthesis (bacterial outer membrane biogenesis) in Listeria kieliensis.
